Triacylglycerol biosynthesis in Gordonia malaquae NBRC 108250

Class: Glycerolipid metabolism. Proteins placed by automatic annotation (unreviewed entries).

Member: diacylglycerol O-acyltransferase (EC 2.3.1.20). Genes: GM1_030_00240 (M3UZ26), GM1_002_00510 (M3V9M4), GM1_024_00430 (M3VBV5), GM1_014_00770 (M3VFG7), GM1_034_00110 (M3VGZ8)
  an acyl-CoA + a 1,2-diacyl-sn-glycerol = a triacyl-sn-glycerol + CoA [RHEA:10868]
